Organism: Hallella multisaccharivorax DSM 17128. Proteins placed by automatic annotation (unreviewed entries).

Sub-pathway: protein N(6)-(lipoyl)lysine from lipoate
Step 1 of 2: lipoate--protein ligase (EC 6.3.1.20). Genes: lipA (Premu_1074, F8N876)
  L-lysyl-[lipoyl-carrier protein] + (R)-lipoate + ATP = N(6)-[(R)-lipoyl]-L-lysyl-[lipoyl-carrier protein] + AMP + diphosphate + H(+) [RHEA:49288]

Pathway: protein lipoylation via exogenous pathway (protein modification) in Hallella multisaccharivorax DSM 17128.
